STRA6
Organism: Ovis aries

Ligands in cell-cell communication lists:
1. RBP4: listed by ConnectomeDB2025; inferred from the human pair; PMID 23959802